L-kynurenine degradation in Pedobacter changchengzhani

Class: Amino-acid degradation. Proteins placed by automatic annotation (unreviewed entries).

Sub-pathway: L-alanine and anthranilate from L-kynurenine
Step 1 of 1: kynureninase (EC 3.7.1.3). Genes: kynU (EZJ43_15510, A0A4R5MI40)
  L-kynurenine + H2O = anthranilate + L-alanine + H(+) [RHEA:16813]
  3-hydroxy-L-kynurenine + H2O = 3-hydroxyanthranilate + L-alanine + H(+) [RHEA:25143]
